Organism: Galdieria sulphuraria
Source: MapMan bin assignment (Mercator4 X4, Ensembl Plants 39)

Genes assigned to this bin (1):
- Gasu_34490 (60S ribosomal protein L8e)

MapMan bin: Protein biosynthesis > cytosolic ribosome > large subunit (LSU) > LSU proteome component > RPL8 component
Identifier: 17.1.1.1.7
Parent bin: Protein biosynthesis > cytosolic ribosome > large subunit (LSU) > LSU proteome component
